A KEGG organism pathway
Organism: Rhizobium bangladeshense (Prokaryotes > Bacteria > Alphaproteobacteria > Rhizobium)
Derived from the reference map by orthology, which does not show that the pathway is active here.

Reaction sequence 1:
Step 1: Uracil <=> 5,6-Dihydrouracil. 5,6-Dihydrouracil + NAD+ <=> Uracil + NADH + H+ (R00977, EC 1.3.1.1). Catalysed by dihydropyrimidine dehydrogenase (NAD+) subunit PreT: J2J98_16550; dihydropyrimidine dehydrogenase (NAD+) subunit PreA: preA (J2J98_16555).
Step 2: 5,6-Dihydrouracil <=> 3-Ureidopropionate. 5,6-Dihydrouracil + H2O <=> 3-Ureidopropionate (R02269, EC 3.5.2.2). Catalysed by dihydropyrimidinase: hydA (J2J98_16630).
Step 3: 3-Ureidopropionate => beta-Alanine. 3-Ureidopropionate + H2O <=> beta-Alanine + CO2 + Ammonia (R00905, EC 3.5.1.6). Catalysed by beta-ureidopropionase / N-carbamoyl-L-amino-acid hydrolase: J2J98_01725, J2J98_16625.
Step 4: New starting compound: Thymine <=> (R)-5,6-Dihydrothymine. (R)-5,6-Dihydrothymine + NAD+ <=> Thymine + NADH + H+ (R11026, EC 1.3.1.1). Catalysed by dihydropyrimidine dehydrogenase (NAD+) subunit PreT: J2J98_16550; dihydropyrimidine dehydrogenase (NAD+) subunit PreA: preA.
Step 5: (R)-5,6-Dihydrothymine <=> (R)-3-Ureidoisobutyrate. (R)-5,6-Dihydrothymine + H2O <=> (R)-3-Ureidoisobutyrate (R03055, EC 3.5.2.2). Catalysed by dihydropyrimidinase: hydA.
Step 6: (R)-3-Ureidoisobutyrate => (R)-3-Amino-2-methylpropanoate. (R)-3-Ureidoisobutyrate + H2O <=> (R)-3-Amino-2-methylpropanoate + CO2 + Ammonia (R04666, EC 3.5.1.6). Catalysed by beta-ureidopropionase / N-carbamoyl-L-amino-acid hydrolase: J2J98_01725, J2J98_16625.

Reaction sequence 2:
Step 1: UDP => dUDP. dUDP + Thioredoxin disulfide + H2O <=> Thioredoxin + UDP (R02018, EC 1.17.4.1). Catalysed by ribonucleoside-diphosphate reductase alpha chain: J2J98_08910, nrdE (J2J98_18960); ribonucleoside-diphosphate reductase beta chain: nrdF (J2J98_18955).
Step 2: dUDP <=> dUTP. ATP + dUDP <=> ADP + dUTP (R02331, EC 2.7.4.6). Catalysed by nucleoside-diphosphate kinase: ndk (J2J98_07335).
Step 3: dUTP => dUMP. dUTP + H2O <=> dUMP + Diphosphate (R02100, EC 3.6.1.23). Catalysed by dUTP diphosphatase: dut (J2J98_01640).
Step 4: dUMP => dTMP. dUMP + 5,10-Methylenetetrahydrofolate <=> Dihydrofolate + dTMP (R02101, EC 2.1.1.45). Catalysed by thymidylate synthase: J2J98_14105.
Step 5: dTMP => dTDP. ATP + dTMP <=> ADP + dTDP (R02094, EC 2.7.4.9). Catalysed by dTMP kinase: J2J98_10760.
Step 6: dTDP <=> dTTP. ATP + dTDP <=> ADP + dTTP (R02093, EC 2.7.4.6). Catalysed by nucleoside-diphosphate kinase: ndk.

Reaction sequence 3:
Step 1: UMP <=> UDP. ATP + UMP <=> ADP + UDP (R00158, EC 2.7.4.22). Catalysed by uridylate kinase: J2J98_09915.
Step 2: UDP <=> UTP. ATP + UDP <=> ADP + UTP (R00156, EC 2.7.4.6). Catalysed by nucleoside-diphosphate kinase: ndk.
Step 3: UTP => CTP. ATP + UTP + Ammonia <=> ADP + Orthophosphate + CTP (R00571, EC 6.3.4.2). Catalysed by CTP synthase: J2J98_10905. Alternatively: ATP + UTP + L-Glutamine + H2O <=> ADP + Orthophosphate + CTP + L-Glutamate (R00573, EC 6.3.4.2). Catalysed by CTP synthase: J2J98_10905.
Step 4: CTP <=> CDP. ATP + CDP <=> ADP + CTP (R00570, EC 2.7.4.6). Catalysed by nucleoside-diphosphate kinase: ndk.

Reaction sequence 4:
Step 1: ADP => dADP. dADP + Thioredoxin disulfide + H2O <=> Thioredoxin + ADP (R02017, EC 1.17.4.1). Catalysed by ribonucleoside-diphosphate reductase alpha chain: J2J98_08910, nrdE; ribonucleoside-diphosphate reductase beta chain: nrdF.
Step 2: dADP => dATP. ATP + dADP <=> ADP + dATP (R01137, EC 2.7.4.6). Catalysed by nucleoside-diphosphate kinase: ndk.
Step 3: New starting compound: GDP => dGDP. dGDP + Thioredoxin disulfide + H2O <=> GDP + Thioredoxin (R02019, EC 1.17.4.1). Catalysed by ribonucleoside-diphosphate reductase alpha chain: J2J98_08910, nrdE; ribonucleoside-diphosphate reductase beta chain: nrdF.
Step 4: dGDP => dGTP. ATP + dGDP <=> ADP + dGTP (R01857, EC 2.7.4.6). Catalysed by nucleoside-diphosphate kinase: ndk.
Step 5: New starting compound: CDP => dCDP. dCDP + Thioredoxin disulfide + H2O <=> Thioredoxin + CDP (R02024, EC 1.17.4.1). Catalysed by ribonucleoside-diphosphate reductase alpha chain: J2J98_08910, nrdE; ribonucleoside-diphosphate reductase beta chain: nrdF.
Step 6: dCDP <=> dCTP. ATP + dCDP <=> ADP + dCTP (R02326, EC 2.7.4.6). Catalysed by nucleoside-diphosphate kinase: ndk.
Step 7: New starting compound: UDP => dUDP. Reaction R02018 (J2J98_08910, nrdE, nrdF), as in step 1 of reaction sequence 2.
Step 8: dUDP <=> dUTP. Reaction R02331 (ndk), as in step 2 of reaction sequence 2.

Reaction sequence 5:
Step 1: L-Glutamine => Carbamoyl phosphate. 2 ATP + L-Glutamine + HCO3- + H2O <=> 2 ADP + Orthophosphate + L-Glutamate + Carbamoyl phosphate (R00575, EC 6.3.5.5). Catalysed by carbamoyl-phosphate synthase large subunit: carB (J2J98_15000); carbamoyl-phosphate synthase small subunit: carA (J2J98_14935).
Step 2: Carbamoyl phosphate => N-Carbamoyl-L-aspartate. Carbamoyl phosphate + L-Aspartate <=> Orthophosphate + N-Carbamoyl-L-aspartate (R01397, EC 2.1.3.2). Catalysed by aspartate carbamoyltransferase catalytic subunit: J2J98_08180.
Step 3: N-Carbamoyl-L-aspartate <=> (S)-Dihydroorotate. (S)-Dihydroorotate + H2O <=> N-Carbamoyl-L-aspartate (R01993, EC 3.5.2.3). Catalysed by dihydroorotase: pyrC (J2J98_02280), J2J98_08175, J2J98_25255.
Step 4: (S)-Dihydroorotate <=> Orotate. (S)-Dihydroorotate + Quinone <=> Orotate + Hydroquinone (R01868, EC 1.3.5.2). Catalysed by dihydroorotate dehydrogenase: J2J98_02595.
Step 5: Orotate + 5-Phospho-alpha-D-ribose 1-diphosphate <=> Orotidine 5'-phosphate. Orotidine 5'-phosphate + Diphosphate <=> Orotate + 5-Phospho-alpha-D-ribose 1-diphosphate (R01870, EC 2.4.2.10). Catalysed by orotate phosphoribosyltransferase: J2J98_02310.
Step 6: Orotidine 5'-phosphate => UMP. Orotidine 5'-phosphate <=> UMP + CO2 (R00965, EC 4.1.1.23). Catalysed by orotidine-5'-phosphate decarboxylase: pyrF (J2J98_01545).

Further reactions:
* (Z)-3-Ureidoacrylate peracid => (Z)-3-Peroxyaminoacrylate. (Z)-3-Ureidoacrylate peracid + H2O <=> (Z)-3-Peroxyaminoacrylate + Carbamate (R09947, EC 3.5.1.110). Catalysed by ureidoacrylate peracid hydrolase: J2J98_11945.
* Uracil => UMP. UMP + Diphosphate <=> Uracil + 5-Phospho-alpha-D-ribose 1-diphosphate (R00966, EC 2.4.2.9). Catalysed by uracil phosphoribosyltransferase: upp (J2J98_00995).
* UMP => Uridine. UMP + H2O <=> Uridine + Orthophosphate (R00963, EC 3.1.3.5). Catalysed by 5'/3'-nucleotidase: surE (J2J98_09250); 5'-nucleotidase / UDP-sugar diphosphatase: J2J98_18085.
* Uracil <=> Pseudouridine 5'-phosphate. Uracil + D-Ribose 5-phosphate <=> Pseudouridine 5'-phosphate + H2O (R01055, EC 4.2.1.70). Catalysed by pseudouridylate synthase: J2J98_11655.
* dUMP => dUDP. ATP + dUMP <=> ADP + dUDP (R02098, EC 2.7.4.9). Catalysed by dTMP kinase: J2J98_10760.
* dUMP => Deoxyuridine. dUMP + H2O <=> Deoxyuridine + Orthophosphate (R02102, EC 3.1.3.5, 3.1.3.89). Catalysed by 5'/3'-nucleotidase: surE; 5'-nucleotidase: J2J98_07015; 5'-nucleotidase / UDP-sugar diphosphatase: J2J98_18085.
* Deoxyuridine => dUMP. ATP + Deoxyuridine <=> ADP + dUMP (R02099, EC 2.7.1.21). Catalysed by thymidine kinase: J2J98_15530.
* Deoxyuridine <=> Uracil. Deoxyuridine + Orthophosphate <=> Uracil + 2-Deoxy-D-ribose 1-phosphate (R02484, EC 2.4.2.4). Catalysed by thymidine phosphorylase: deoA (J2J98_00985).
* dTMP => Thymidine. dTMP + H2O <=> Thymidine + Orthophosphate (R01569, EC 3.1.3.5, 3.1.3.89). Catalysed by 5'/3'-nucleotidase: surE; 5'-nucleotidase: J2J98_07015; 5'-nucleotidase / UDP-sugar diphosphatase: J2J98_18085.
* Thymidine => dTMP. ATP + Thymidine <=> ADP + dTMP (R01567, EC 2.7.1.21). Catalysed by thymidine kinase: J2J98_15530.
* Thymidine <=> Thymine + 2-Deoxy-D-ribose 1-phosphate. Thymidine + Orthophosphate <=> Thymine + 2-Deoxy-D-ribose 1-phosphate (R01570, EC 2.4.2.4). Catalysed by thymidine phosphorylase: deoA.
* dTTP => dTMP. dTTP + H2O <=> dTMP + Diphosphate (R11323, EC 3.6.1.9, 3.6.1.-). Catalysed by nucleoside triphosphate diphosphatase: mazG (J2J98_10115); nucleoside triphosphate pyrophosphatase: J2J98_00015, J2J98_02840.
* Ureidoacrylate => Aminoacrylate + Carbamate. Ureidoacrylate + H2O <=> Aminoacrylate + Carbamate (R09980, EC 3.5.1.110). Catalysed by ureidoacrylate peracid hydrolase: J2J98_11945.
* UTP => UMP. UTP + H2O <=> UMP + Diphosphate (R00662, EC 3.6.1.9, 3.6.1.-). Catalysed by nucleoside triphosphate diphosphatase: mazG; nucleoside triphosphate pyrophosphatase: J2J98_00015, J2J98_02840.
* CTP => CMP. CTP + H2O <=> CMP + Diphosphate (R00515, EC 3.6.1.9, 3.6.1.-). Catalysed by nucleoside triphosphate diphosphatase: mazG; nucleoside triphosphate pyrophosphatase: J2J98_00015, J2J98_02840.
* Cytosine => Uracil. Cytosine + H2O <=> Uracil + Ammonia (R00974, EC 3.5.4.1). Catalysed by cytosine/creatinine deaminase: J2J98_28495, J2J98_30085.
* CMP => Cytidine. CMP + H2O <=> Cytidine + Orthophosphate (R00511, EC 3.1.3.5). Catalysed by 5'/3'-nucleotidase: surE; 5'-nucleotidase / UDP-sugar diphosphatase: J2J98_18085.
* CMP <=> CDP. ATP + CMP <=> ADP + CDP (R00512, EC 2.7.4.25). Catalysed by CMP/dCMP kinase: J2J98_00495.
* dCMP => Deoxycytidine. dCMP + H2O <=> Deoxycytidine + Orthophosphate (R01664, EC 3.1.3.5, 3.1.3.89). Catalysed by 5'/3'-nucleotidase: surE; 5'-nucleotidase: J2J98_07015; 5'-nucleotidase / UDP-sugar diphosphatase: J2J98_18085.
* dCMP <=> dCDP. ATP + dCMP <=> ADP + dCDP (R01665, EC 2.7.4.25). Catalysed by CMP/dCMP kinase: J2J98_00495.
* 2'-Deoxy-5-hydroxymethylcytidine-5'-diphosphate => 2'-Deoxy-5-hydroxymethylcytidine-5'-triphosphate. 2'-Deoxy-5-hydroxymethylcytidine-5'-diphosphate + ATP <=> 2'-Deoxy-5-hydroxymethylcytidine-5'-triphosphate + ADP (R00139, EC 2.7.4.6). Catalysed by nucleoside-diphosphate kinase: ndk.
* Deoxycytidine => Deoxyuridine. Deoxycytidine + H2O <=> Deoxyuridine + Ammonia (R02485, EC 3.5.4.5). Catalysed by cytidine deaminase: J2J98_00970.
* dCTP => dUTP. dCTP + H2O <=> dUTP + Ammonia (R02325, EC 3.5.4.13). Catalysed by dCTP deaminase: J2J98_02540.
* Cytidine => Uridine. Cytidine + H2O <=> Uridine + Ammonia (R01878, EC 3.5.4.5). Catalysed by cytidine deaminase: J2J98_00970.
* 5-Methylcytosine => Thymine. 5-Methylcytosine + H2O <=> Thymine + Ammonia (R01411, EC 3.5.4.1). Catalysed by cytosine/creatinine deaminase: J2J98_28495, J2J98_30085.
* 2',3'-Cyclic UMP => 3'-UMP. 2',3'-Cyclic UMP + H2O <=> 3'-UMP (R03538, EC 3.1.4.16). Catalysed by 2',3'-cyclic-nucleotide 2'-phosphodiesterase / 3'-nucleotidase: J2J98_08975; 2',3'-cyclic-nucleotide 2'-phosphodiesterase: J2J98_17615.
* 3'-UMP => Uridine. 3'-UMP + H2O <=> Uridine + Orthophosphate (R01877, EC 3.1.3.6). Catalysed by 2',3'-cyclic-nucleotide 2'-phosphodiesterase / 3'-nucleotidase: J2J98_08975; 5'/3'-nucleotidase: surE.
* 2',3'-Cyclic CMP => 3'-CMP. 2',3'-Cyclic CMP + H2O <=> 3'-CMP (R03929, EC 3.1.4.16). Catalysed by 2',3'-cyclic-nucleotide 2'-phosphodiesterase / 3'-nucleotidase: J2J98_08975; 2',3'-cyclic-nucleotide 2'-phosphodiesterase: J2J98_17615.
* 3'-CMP => Cytidine. 3'-CMP + H2O <=> Cytidine + Orthophosphate (R02370, EC 3.1.3.6). Catalysed by 2',3'-cyclic-nucleotide 2'-phosphodiesterase / 3'-nucleotidase: J2J98_08975; 5'/3'-nucleotidase: surE.

Compounds on the reference map, across all species:
UDP; DNA; RNA; CMP; CTP; L-Glutamine; UTP; Urea; beta-Alanine; UMP; Uracil; CDP; 5-Phospho-alpha-D-ribose 1-diphosphate; Carbamoyl phosphate; Thymine; Thymidine; 3-Oxopropanoate; dCMP; Orotate; Uridine; (S)-Dihydroorotate; dTDP; dTMP; dUMP; Cytosine; Malonate; 5,6-Dihydrouracil; N-Carbamoyl-L-aspartate; dCTP; dTTP; dUTP; Cytidine; Deoxyuridine; 2-Deoxy-D-ribose 1-phosphate; dCDP; Barbiturate; Deoxycytidine; 3',5'-Cyclic CMP; 3-Hydroxypropanoate; Orotidine 5'-phosphate; Pseudouridine 5'-phosphate; (R)-3-Amino-2-methylpropanoate; dUDP; 3'-UMP; Carbamate; Pseudouridine; Methylmalonate; 2',3'-Cyclic CMP; 2',3'-Cyclic UMP; 5-Methylcytosine; 3-Ureidopropionate; 5-Hydroxymethyldeoxycytidylate; 5-Methylbarbiturate; 3'-CMP; P1,P4-Bis(5'-uridyl) tetraphosphate; 2'-Deoxy-5-hydroxymethylcytidine-5'-diphosphate; 2'-Deoxy-5-hydroxymethylcytidine-5'-triphosphate; 3-Oxo-3-ureidopropanoate; (Z)-3-Ureidoacrylate peracid; (Z)-3-Peroxyaminoacrylate; Aminoacrylate; Ureidoacrylate; 3-Oxo-3-ureidoisobutyrate; (R)-5,6-Dihydrothymine; (R)-3-Ureidoisobutyrate; 3',5'-Cyclic UMP

The pathway described above: Pyrimidine metabolism - Rhizobium bangladeshense
KEGG pathway rban00240
Class: Metabolism > Nucleotide metabolism

Modules complete in this genome:
* Pyrimidine degradation, uracil => beta-alanine, thymine => 3-aminoisobutanoate (M00046)
* Pyrimidine ribonucleotide biosynthesis, UMP => UDP/UTP,CDP/CTP (M00052)
* Deoxyribonucleotide biosynthesis, ADP/GDP/CDP/UDP => dATP/dGTP/dCTP/dUTP (M00053)
* Pyrimidine deoxyribonucleotide biosynthesis, UDP => dTTP (M00938)

Related pathways:
* Pentose phosphate pathway; Arginine biosynthesis; Alanine, aspartate and glutamate metabolism; Valine, leucine and isoleucine degradation; beta-Alanine metabolism
